Target: KCNG4
Organism: Homo sapiens
Evidence: text mining, prediction, high-throughput screens or automatic expansion of pathway diagrams; not curated as such by hand
Identifier: Q8TDN1
Protein name: Voltage-gated potassium channel regulatory subunit KCNG4

Text-mined or predicted regulation:
- Transcription factors without a cited paper, each regulates transcription of KCNG4: CTCF, EGR1, FOS, FOXA1, TFAP2C [PAZAR, DoRothEA confidence D]; E2F2 [RegNetwork, TRED, DoRothEA confidence D]